ESAM signalling
Organism: Danio rerio
Source: CellChatDB

Ligand -> receptor pairs (+ joins subunits):
- esamb -> esamb (cell-cell contact; KEGG: mmu04514; PMID 11279107)
- esamb -> gpa33a (cell-cell contact; KEGG: mmu04514; PMID 11279107)
- esamb -> esama (cell-cell contact; KEGG: mmu04514; PMID 11279107)
- gpa33a -> esamb (cell-cell contact; KEGG: mmu04514; PMID 11279107)
- gpa33a -> gpa33a (cell-cell contact; KEGG: mmu04514; PMID 11279107)
- gpa33a -> esama (cell-cell contact; KEGG: mmu04514; PMID 11279107)
- esama -> esamb (cell-cell contact; KEGG: mmu04514; PMID 11279107)
- esama -> gpa33a (cell-cell contact; KEGG: mmu04514; PMID 11279107)
- esama -> esama (cell-cell contact; KEGG: mmu04514; PMID 11279107)

Ligand-side genes: esama; esamb; gpa33a
Receptor genes: esama; esamb; gpa33a